Methylglyoxal degradation in Pontixanthobacter aquaemixtae

Class: Secondary metabolite metabolism. Proteins placed by automatic annotation (unreviewed entries).

Sub-pathway: (R)-lactate from methylglyoxal
Step 2 of 2: hydroxyacylglutathione hydrolase (EC 3.1.2.6). Genes: gloB (GRI41_06780, A0A844ZTS2)
  an S-(2-hydroxyacyl)glutathione + H2O = a 2-hydroxy carboxylate + glutathione + H(+) [RHEA:21864]
